Cellular respiration > oxidative phosphorylation > cytochrome c reductase complex > peptidase component MPP heterodimer > subunit alpha
Lonicera japonica, MapMan bin assignment (PLAZA 5.0)

Identifier: 2.4.3.3.1
Parent bin: Cellular respiration > oxidative phosphorylation > cytochrome c reductase complex > peptidase component MPP heterodimer

Genes assigned to this bin (2):
- Lj7A668T77
- Lj9C514G19
